DNA replication - Parabacteroides johnsonii
KEGG pathway pjo03030
Organism: Parabacteroides johnsonii (Prokaryotes > Bacteria > Bacteroidota > Parabacteroides)
The steps and any description are KEGG's general ones. This genome's genes are matched to them by orthology.
Class: Genetic Information Processing > Replication and repair

A complex network of interacting proteins and enzymes is required for DNA replication. Generally, DNA replication follows a multistep enzymatic pathway. At the DNA replication fork, a DNA helicase (DnaB or MCM complex) precedes the DNA synthetic machinery and unwinds the duplex parental DNA in cooperation with the SSB or RPA. On the leading strand, replication occurs continuously in a 5 to 3 direction, whereas on the lagging strand, DNA replication occurs discontinuously by synthesis and joining of short Okazaki fragments. In prokaryotes, the leading strand replication apparatus consists of a DNA polymerase (pol III core), a sliding clamp (beta), and a clamp loader (gamma delta complex). The DNA primase (DnaG) is needed to form RNA primers. Normally, during replication of the lagging-strand DNA template, an RNA primer is removed either by an RNase H or by the 5 to 3 exonuclease activity of DNA pol I, and the DNA ligase joins the Okazaki fragments. In eukaryotes, three DNA polymerases (alpha, delta, and epsilon) have been identified. DNA primase forms a permanent complex with DNA polymerase alpha. PCNA and RFC function as a clamp and a clamp loader. FEN 1 and RNase H1 remove the RNA from the Okazaki fragments and DNA ligase I joins the DNA.

## Genes
  LK449_08075: 3'-5' exonuclease [K02342; EC 2.7.7.7]
  LK449_18015: 3'-5' exonuclease [K02342; EC 2.7.7.7]
  dnaE (LK449_18815): DNA polymerase III subunit alpha [K02337; EC 2.7.7.7]
  LK449_02885: DNA polymerase III subunit gamma/tau [K02343; EC 2.7.7.7]
  LK449_08670: DNA polymerase III subunit delta [K02341; EC 2.7.7.7]
  holA (LK449_07525): DNA polymerase III subunit delta [K02340; EC 2.7.7.7]
  dnaN (LK449_08080): DNA polymerase III subunit beta [K02338; EC 2.7.7.7]
  LK449_06600: AAA family ATPase [K02314; EC 5.6.2.3]
  dnaB (LK449_07945): replicative DNA helicase [K02314; EC 5.6.2.3]
  LK449_06605: CHC2 zinc finger domain-containing protein [K02316; EC 2.7.7.101]
  dnaG (LK449_10075): DNA primase [K02316; EC 2.7.7.101]
  ssb (LK449_03020): single-stranded DNA-binding protein [K03111]
  LK449_17370: viroplasmin family protein [K03469; EC 3.1.26.4]
  LK449_19140: ribonuclease HII [K03470; EC 3.1.26.4]
  polA (LK449_16470): DNA polymerase I [K02335; EC 2.7.7.7]
  ligA (LK449_06730): NAD-dependent DNA ligase LigA [K01972; EC 6.5.1.2]
